Carbohydrate-active enzymes of one genome, by CAZy family (locus or protein name [GenBank protein]).
Glycoside Hydrolases (GH) in 17 proteins; GlycosylTransferases (GT) in 30 proteins; Polysaccharide Lyases (PL) in 1 proteins; Carbohydrate Esterases (CE) in 2 proteins; Carbohydrate-Binding Modules (CBM) in 2 proteins

GH3
  HfgLR_13170 [QOS12762.1]
  HfgLR_13420 [QOS12812.1]
  HfgLR_22535 [QOS13715.1]
  HfgLR_13165 [QOS12761.1]
GH4
  HfgLR_22700 (LplD) [QOS13748.1]
GH13
  HfgLR_02625 [QOS10678.1]
  HfgLR_08695 [QOS11880.1]
GH15
  HfgLR_02620 [QOS10677.1]
  HfgLR_20665 [QOS13375.1]
GH15+GH15
  HfgLR_08700 (Sga1) [QOS11881.1]
GH28
  HfgLR_22610 [QOS13730.1]
  HfgLR_20380 [QOS13318.1]
GH32
  HfgLR_14510 [QOS13030.1]
GH43+CBM91
  HfgLR_22145 [QOS13637.1]
GH68
  HfgLR_14505 [QOS13029.1]
GH77
  HfgLR_08555 (MalQ) [QOS11852.1]
GH105
  HfgLR_20470 [QOS13336.1]
GT2
  HfgLR_04040 (AglD) [QOS10953.1]
  HfgLR_03920 [QOS10929.1]
  HfgLR_23505 [QOS13886.1]
  HfgLR_22785 [QOS13765.1]
  HfgLR_23455 [QOS13876.1]
  HfgLR_07730 [QOS11688.1]
  HfgLR_07695 [QOS11681.1]
  HfgLR_08190 [QOS11779.1]
  HfgLR_01645 [QOS10482.1]
  HfgLR_13090 [QOS12746.1]
  HfgLR_07750 [QOS11692.1]
  HfgLR_23145 [QOS13815.1]
  HfgLR_13070 [QOS12742.1]
  HfgLR_07690 (AglJ) [QOS11680.1]
  HfgLR_13060 [QOS12740.1]
  HfgLR_03560 [QOS10857.1]
  HfgLR_12055 [QOS12548.1]
GT4
  HfgLR_07700 [QOS11682.1]
  HfgLR_23495 [QOS13884.1]
  HfgLR_04185 [QOS10981.1]
  HfgLR_23105 [QOS13807.1]
  HfgLR_06850 [QOS11512.1]
  HfgLR_13075 [QOS12743.1]
  HfgLR_05975 [QOS11338.1]
  HfgLR_06535 [QOS11450.1]
  HfgLR_05970 [QOS11337.1]
GT66
  HfgLR_07755 (AglB) [QOS11693.1]
GT75
  HfgLR_08660 [QOS11873.1]
GT81
  HfgLR_03845 [QOS10914.1]
GTnc
  HfgLR_23100 [QOS13806.1]
CE8
  HfgLR_14465 [QOS13021.1]
CE12
  HfgLR_02445 [QOS10642.1]
CBM108+PL1
  HfgLR_22595 [QOS13727.1]

This is Haloferax gibbonsii LR2-5.